Pathway: Glyoxylate and dicarboxylate metabolism - Python bivittatus (Burmese python)
KEGG pathway pbi00630
Organism: Python bivittatus (Burmese python) (Eukaryotes > Animals > Reptiles > Squamata)
Genes are placed on KEGG's reference pathway by orthology. The organism may not use every step.
Class: Metabolism > Carbohydrate metabolism

Propanoyl-CoA metabolism, propanoyl-CoA => succinyl-CoA (module M00741, complete in this genome):
1) Propanoyl-CoA => (S)-Methylmalonyl-CoA. ATP + Propanoyl-CoA + HCO3- <=> ADP + Orthophosphate + (S)-Methylmalonyl-CoA (R01859, EC 6.4.1.3). Catalysed by propionyl-CoA carboxylase alpha subunit: PCCA (103048540); propionyl-CoA carboxylase beta subunit: PCCB (103052006).
2) (S)-Methylmalonyl-CoA => (R)-Methylmalonyl-CoA. (R)-Methylmalonyl-CoA <=> (S)-Methylmalonyl-CoA (R02765, EC 5.1.99.1). Catalysed by methylmalonyl-CoA/ethylmalonyl-CoA epimerase: MCEE (103047981).
3) (R)-Methylmalonyl-CoA <=> Succinyl-CoA (R00833, EC 5.4.99.2). Catalysed by methylmalonyl-CoA mutase: MMUT (103065096).

Photorespiration (module M00532, partly present):
1) D-Ribulose 1,5-bisphosphate => 2-Phosphoglycolate + 3-Phospho-D-glycerate. Reaction R03140. No gene is listed for this step.
2) 2-Phosphoglycolate => Glycolate. Reaction R01334. No gene is listed for this step.
3) Glycolate + Oxygen <=> Glyoxylate + Hydrogen peroxide (R00475, EC 1.1.3.15). Catalysed by (S)-2-hydroxy-acid oxidase: HAO1 (103064102), HAO2 (103067196).
4) Hydrogen peroxide => Oxygen. 2 Hydrogen peroxide <=> Oxygen + 2 H2O (R00009, EC 1.11.1.6). Catalysed by catalase: CAT (103057225).
5) From the product of step 3: Glyoxylate + L-Glutamate => 2-Oxoglutarate + Glycine. Glycine + 2-Oxoglutarate <=> Glyoxylate + L-Glutamate (R00372, EC 2.6.1.44). Catalysed by alanine-glyoxylate transaminase / serine-glyoxylate transaminase / serine-pyruvate transaminase: AGXT (103062103).
  Alternative to step 5: Glyoxylate => Glycine. L-Alanine + Glyoxylate <=> Pyruvate + Glycine (R00369, EC 2.6.1.44). Catalysed by alanine-glyoxylate transaminase / serine-glyoxylate transaminase / serine-pyruvate transaminase: AGXT.
6) Glycine => L-Serine. 5,10-Methylenetetrahydrofolate + Glycine + H2O <=> Tetrahydrofolate + L-Serine (R00945, EC 2.1.2.1). Catalysed by glycine hydroxymethyltransferase: SHMT1 (103060209), SHMT2 (103058134).
7) L-Serine + Glyoxylate <=> Hydroxypyruvate + Glycine (R00588, EC 2.6.1.45). Catalysed by alanine-glyoxylate transaminase / serine-glyoxylate transaminase / serine-pyruvate transaminase: AGXT.
8) Hydroxypyruvate => D-Glycerate. D-Glycerate + NAD+ <=> Hydroxypyruvate + NADH + H+ (R01388, EC 1.1.1.81). Catalysed by glyoxylate/hydroxypyruvate reductase: GRHPR (103059051). Alternatively: D-Glycerate + NADP+ <=> Hydroxypyruvate + NADPH + H+ (R01392, EC 1.1.1.79, 1.1.1.81). Catalysed by glyoxylate/hydroxypyruvate reductase: GRHPR.
9) D-Glycerate => 3-Phospho-D-glycerate. Reaction R01514. No gene is listed for this step.
10) From the product of step 7: Glycine => Ammonia. Glycine + Tetrahydrofolate + NAD+ <=> 5,10-Methylenetetrahydrofolate + Ammonia + CO2 + NADH + H+ (R01221, EC 1.4.1.27). Catalysed by glycine cleavage system P protein (glycine dehydrogenase): GLDC (103064394); dihydrolipoyl dehydrogenase: DLD (103060849); glycine cleavage system T protein (aminomethyltransferase): AMT (103064522); glycine cleavage system H protein: GCSH (103057018).

Glyoxylate cycle (module M00012, partly present):
1) Acetyl-CoA + Oxaloacetate <=> Citrate. Citrate + CoA <=> Acetyl-CoA + H2O + Oxaloacetate (R00351, EC 2.3.3.1). Catalysed by citrate synthase: CS (103064922).
2) Citrate <=> cis-Aconitate. Citrate <=> cis-Aconitate + H2O (R01325, EC 4.2.1.3). Catalysed by aconitate hydratase: ACO2 (103062536), ACO1 (103055484).
3) cis-Aconitate <=> Isocitrate. Isocitrate <=> cis-Aconitate + H2O (R01900, EC 4.2.1.3). Catalysed by aconitate hydratase: ACO2, ACO1.
4) Isocitrate => Glyoxylate. Reaction R00479. No gene is listed for this step.
5) Acetyl-CoA + Glyoxylate => (S)-Malate. Reaction R00472 or R00473 then R10612. No gene is listed for this step.
6) (S)-Malate <=> Oxaloacetate. (S)-Malate + NAD+ <=> Oxaloacetate + NADH + H+ (R00342, EC 1.1.1.37). Catalysed by malate dehydrogenase: MDH1 (103058397); malate dehydrogenase: MDH2 (103048702).

Further reactions:
  Acetyl-CoA => Acetoacetyl-CoA. 2 Acetyl-CoA <=> CoA + Acetoacetyl-CoA (R00238, EC 2.3.1.9). Catalysed by acetyl-CoA C-acetyltransferase: ACAT2 (103056099), ACAT1 (103067641).
  (2S)-Ethylmalonyl-CoA <=> (2R)-Ethylmalonyl-CoA (R09979, EC 5.1.99.1). Catalysed by methylmalonyl-CoA/ethylmalonyl-CoA epimerase: MCEE.
  Glycolate <=> Glyoxylate. Glycolate + NADP+ <=> Glyoxylate + NADPH + H+ (R00465, EC 1.1.1.79). Catalysed by glyoxylate/hydroxypyruvate reductase: GRHPR.
  L-Glutamate => L-Glutamine. ATP + L-Glutamate + Ammonia <=> ADP + Orthophosphate + L-Glutamine (R00253, EC 6.3.1.2). Catalysed by glutamine synthetase: 103058433, GLUL (103052634).
  Hydroxypyruvate <=> 2-Hydroxy-3-oxopropanoate (R01394, EC 5.3.1.22). Catalysed by hydroxypyruvate isomerase: HYI (103054902).
  D-Glycerate => 2-Phospho-D-glycerate. D-Glycerate + ATP <=> 2-Phospho-D-glycerate + ADP (R08572, EC 2.7.1.165). Catalysed by glycerate 2-kinase: GLYCTK (103057227).
  Acetate => Acetyl-CoA. ATP + Acetate + CoA <=> AMP + Diphosphate + Acetyl-CoA (R00235, EC 6.2.1.1). Catalysed by acetyl-CoA synthetase: ACSS2 (103048574), 103052928, ACSS1 (103056174).
  4-Hydroxy-2-oxoglutarate <=> Pyruvate + Glyoxylate (R00470, EC 4.1.3.16). Catalysed by 4-hydroxy-2-oxoglutarate aldolase: HOGA1 (103053263).
  N-Formylderivatives => Formate. L-Formylkynurenine + H2O <=> Formate + L-Kynurenine (R01959, EC 3.5.1.9). Catalysed by arylformamidase: AFMID (103064600).

Compounds on the reference map, across all species:
Oxygen; CO2; Ammonia; Pyruvate; Acetyl-CoA; L-Glutamate; 2-Oxoglutarate; Hydrogen peroxide; Acetate; Oxaloacetate; Glycine; Succinate; Glyoxylate; Formate; L-Glutamine; L-Serine; Succinyl-CoA; Propanoyl-CoA; Glycerone phosphate; Butanoyl-CoA; (S)-Malate; Citrate; Glycolate; Hydroxypyruvate; 3-Phospho-D-glycerate; Oxalate; D-Glycerate; Glycolaldehyde; Isocitrate; Oxalyl-CoA; Acetoacetyl-CoA; cis-Aconitate; meso-Tartaric acid; 2-Phospho-D-glycerate; (S)-Methylmalonyl-CoA; Formyl-CoA; Crotonoyl-CoA; Pentanoyl-CoA; (R,R)-Tartaric acid; Dihydroxyfumarate; 2-Phosphoglycolate; 4-Hydroxy-2-oxoglutarate; 2-Hydroxy-3-oxopropanoate; D-Ribulose 1,5-bisphosphate; (R)-Methylmalonyl-CoA; Ethylene glycol; Mesaconate; 3-Ethylmalate; 3-Oxalomalate; 3-Propylmalate; Formyl phosphate; 2-Hydroxy-3-oxoadipate; 2-Hydroxy-3-oxosuccinate; trans-2,3-Epoxysuccinate; (R)-3-Hydroxybutanoyl-CoA; L-threo-3-Methylaspartate; L-Malyl-CoA; L-erythro-3-Methylmalyl-CoA; 2-Methylfumaryl-CoA; N-Formylderivatives; (2S)-Ethylmalonyl-CoA; (2S)-Methylsuccinyl-CoA; (2R)-Ethylmalonyl-CoA; D-Ribulose 1-phosphate

Modules complete in this genome:
  Propanoyl-CoA metabolism, propanoyl-CoA => succinyl-CoA (M00741)
  Glycine cleavage system (M00621)

Related pathways:
  Glycolysis / Gluconeogenesis; Citrate cycle (TCA cycle); Pentose phosphate pathway; Ascorbate and aldarate metabolism; Fatty acid degradation; Purine metabolism; Alanine, aspartate and glutamate metabolism; Glycine, serine and threonine metabolism; Pyruvate metabolism; Vitamin B6 metabolism; Nitrogen metabolism
